# Glycosaminoglycan biosynthesis - keratan sulfate - Calonectris borealis (Cory's shearwater)
KEGG pathway cbor00533
Organism: Calonectris borealis (Cory's shearwater) (Eukaryotes > Animals > Birds > other Neoaves)
Genes are placed on KEGG's reference pathway by orthology. The organism may not use every step.
Only part of this genome's gene assignments is listed here.
Class: Metabolism > Glycan biosynthesis and metabolism

Keratan sulfate (KS) is a glycosaminoglycan with the basic disaccharide unit of N-acetyllactosamine, Gal(b1-4)GlcNAc(b1-3), with sulfate esters at C-6 of GlcNAc and Gal residues. There are two types of KS distinguished by the protein linkage: type I for N-linked via the N-glycan core structure and type II for O-linked via the O-glycan core 2 structure.

## Genes
  FUT8 (142083117): (RefSeq) alpha-(1,6)-fucosyltransferase [K00717; EC 2.4.1.68]
  B3GNT2 (142081063): (RefSeq) N-acetyllactosaminide beta-1,3-N-acetylglucosaminyltransferase 2 [K00741; EC 2.4.1.149]
  ST3GAL1 (142078513): (RefSeq) CMP-N-acetylneuraminate-beta-galactosamide- alpha-2,3-sialyltransferase 1 [K00780; EC 2.4.3.2, 2.4.3.4]
  ST3GAL3 (142084869): (RefSeq) CMP-N-acetylneuraminate-beta-1,4-galactoside alpha-2,3-sialyltransferase isoform X1 [K00781; EC 2.4.3.6]
  CHST1 (142083293): (RefSeq) carbohydrate sulfotransferase 1 [K01022; EC 2.8.2.21]
  ST3GAL2 (142087135): (RefSeq) CMP-N-acetylneuraminate-beta-galactosamide- alpha-2,3-sialyltransferase 2 [K03368; EC 2.4.3.2, 2.4.3.4]
  CHST2 (142085864): carbohydrate 6-sulfotransferase 2 [K04745; EC 2.8.2.-]
  CHST4 (142087039): carbohydrate 6-sulfotransferase 4 [K04746; EC 2.8.2.-]
  B4GALT1 (142075610): (RefSeq) beta-1,4-galactosyltransferase 1 isoform X1 [K07966; EC 2.4.1.22, 2.4.1.90, 2.4.1.38, 2.4.1.-]
  B4GALT2 (142084863): (RefSeq) beta-1,4-galactosyltransferase 2 [K07967; EC 2.4.1.22, 2.4.1.90, 2.4.1.38, 2.4.1.-]
  142089822: beta-1,4-galactosyltransferase 3-like isoform X1 [K07968; EC 2.4.1.90, 2.4.1.38, 2.4.1.-]
  B4GALT3 (142094199): (RefSeq) beta-1,4-galactosyltransferase 3 [K07968; EC 2.4.1.90, 2.4.1.38, 2.4.1.-]
  B4GALT4 (142089814): (RefSeq) beta-1,4-galactosyltransferase 4 [K07969; EC 2.4.1.90, 2.4.1.275, 2.4.1.-]
  B3GNT7 (142085359): beta-1,3-N-acetylglucosaminyltransferase 7 [K09664; EC 2.4.1.-]
  142087457: carbohydrate 6-sulfotransferase 6 [K09671; EC 2.8.2.-]
